Pathway: C5-Branched dibasic acid metabolism - Leminorella grimontii
KEGG pathway lgb00660
Organism: Leminorella grimontii (Prokaryotes > Bacteria > Enterobacteria > Leminorella)
Projected from a reference pathway through KEGG orthologs, so not all of it need apply to this organism.
Only part of this genome's gene assignments is listed here.
Class: Metabolism > Carbohydrate metabolism

Isoleucine biosynthesis, pyruvate => 2-oxobutanoate (module M00535, partly present)
1) Pyruvate => (R)-2-Methylmalate. Reaction R07399.
2) (R)-2-Methylmalate <=> 2-Methylmaleate. (R)-2-Methylmalate <=> 2-Methylmaleate + H2O (R03896, EC 4.2.1.35). Catalysed by 3-isopropylmalate/(R)-2-methylmalate dehydratase large subunit: leuC (V8L73_13970), leuC (V8L73_18130); 3-isopropylmalate/(R)-2-methylmalate dehydratase small subunit: leuD (V8L73_13975), leuD (V8L73_18135).
3) 2-Methylmaleate <=> D-erythro-3-Methylmalate. 2-Methylmaleate + H2O <=> D-erythro-3-Methylmalate (R03898, EC 4.2.1.35). Catalysed by 3-isopropylmalate/(R)-2-methylmalate dehydratase large subunit: leuC; 3-isopropylmalate/(R)-2-methylmalate dehydratase small subunit: leuD.
4) D-erythro-3-Methylmalate <=> 2-Oxobutanoate. 2-Oxobutanoate + CO2 + NADH + H+ <=> D-erythro-3-Methylmalate + NAD+ (R00994, EC 1.1.1.85). Catalysed by 3-isopropylmalate dehydrogenase: leuB (V8L73_13965).

Further reactions
  Pyruvate => (S)-2-Acetolactate. (S)-2-Acetolactate + CO2 <=> 2 Pyruvate (R00226, EC 2.2.1.6). Catalysed by acetolactate synthase I/III small subunit: ilvN (V8L73_09685), ilvN (V8L73_13940); acetolactate synthase II small subunit: ilvM (V8L73_19090).
  Itaconate <=> Itaconyl-CoA. ATP + Itaconate + CoA <=> ADP + Orthophosphate + Itaconyl-CoA (R02404, EC 6.2.1.5). Catalysed by succinyl-CoA synthetase alpha subunit: sucD (V8L73_11795); succinyl-CoA synthetase beta subunit: sucC (V8L73_11800).
